A KEGG organism pathway
Organism: Pseudobacillus badius (Prokaryotes > Bacteria > Bacilli > Pseudobacillus)
The steps and any description are KEGG's general ones. This genome's genes are matched to them by orthology.

[Reactions]
- 2,5-Dioxopentanoate => 2-Oxoglutarate. 2,5-Dioxopentanoate + NAD+ + H2O <=> 2-Oxoglutarate + NADH + H+ (R11768, EC 1.2.1.-). Catalysed by alpha-ketoglutaric semialdehyde dehydrogenase: K7T73_01580, K7T73_04685.
- D-Ribulose 5-phosphate <=> D-Xylulose 5-phosphate (R01529, EC 5.1.3.1). Catalysed by ribulose-phosphate 3-epimerase: rpe (K7T73_05995).

Name of this pathway: Pentose and glucuronate interconversions - Pseudobacillus badius
KEGG pathway bbad00040
Class: Metabolism > Carbohydrate metabolism
